# Predicted complex CBY1-CIBAR1
Organism: Homo sapiens
Complex Portal accession: CPX-12282

Components:
- CIBAR1 (CBY1-interacting BAR domain-containing protein 1, UniProt A1XBS5)
- CBY1 (Protein chibby homolog 1, UniProt Q9Y3M2)

hu.MAP: huMAP3_03115.1
Evidence: machine learning method evidence used in automatic assertion (ECO:0008004)